Transport, Inner Membrane in Weissella bombi R 53094
Subsystem of EMBL GEMs Weissella bombi R 53094, a genome-scale metabolic model of Weissella bombi R 53094. It holds 66 reactions and 27 genes.
The model file names no subsystems; reactions are grouped by the subsystem or pathway that their identifiers have in BiGG, VMH, KEGG or MetaCyc, so a group may be only a fragment of its pathway.

1. 1,2 diacylglycerol transport via flipping (periplasm to cytoplasm, n-C14:1)
   1,2-Diacyl-sn-glycerol (ditetradec-7-enoyl, n-C14:1) [periplasm] → 1,2-Diacyl-sn-glycerol (ditetradec-7-enoyl, n-C14:1) [cytosol]

2. 1,2 diacylglycerol transport via flipping (periplasm to cytoplasm, n-C16:0)
   1,2-Diacyl-sn-glycerol (dihexadecanoyl, n-C16:0) [periplasm] → 1,2-Diacyl-sn-glycerol (dihexadecanoyl, n-C16:0) [cytosol]

3. 2-Acyl-sn-glycero-3-phosphoethanolamine (n-C12:0) transporter via facilitated diffusion (periplasm)
   2-Acyl-sn-glycero-3-phosphoethanolamine (n-C12:0) [periplasm] → 2-Acyl-sn-glycero-3-phosphoethanolamine (n-C12:0) [cytosol]

4. 2-Acyl-sn-glycero-3-phosphoethanolamine (n-C14:0) transporter via facilitated diffusion (periplasm)
   2-Acyl-sn-glycero-3-phosphoethanolamine (n-C14:0) [periplasm] → 2-Acyl-sn-glycero-3-phosphoethanolamine (n-C14:0) [cytosol]

5. 2-Acyl-sn-glycero-3-phosphoethanolamine (n-C14:1) transporter via facilitated diffusion (periplasm)
   2-Acyl-sn-glycero-3-phosphoethanolamine (n-C14:1) [periplasm] → 2-Acyl-sn-glycero-3-phosphoethanolamine (n-C14:1) [cytosol]

6. 2-Acyl-sn-glycero-3-phosphoethanolamine (n-C16:0) transporter via facilitated diffusion (periplasm)
   2-Acyl-sn-glycero-3-phosphoethanolamine (n-C16:0) [periplasm] → 2-Acyl-sn-glycero-3-phosphoethanolamine (n-C16:0) [cytosol]

7. 2-Acyl-sn-glycero-3-phosphoethanolamine (n-C18:0) transporter via facilitated diffusion (periplasm)
   2-Acyl-sn-glycero-3-phosphoethanolamine (n-C18:0) [periplasm] → 2-Acyl-sn-glycero-3-phosphoethanolamine (n-C18:0) [cytosol]

8. 2-Acyl-sn-glycero-3-phosphoethanolamine (n-C18:1) transporter via facilitated diffusion (periplasm)
   2-Acyl-sn-glycero-3-phosphoethanolamine (n-C18:1) [periplasm] → 2-Acyl-sn-glycero-3-phosphoethanolamine (n-C18:1) [cytosol]

9. 2-Acyl-sn-glycero-3-phosphoglycerol (n-C12:0) transporter via facilitated diffusion (periplasm)
   2-Acyl-sn-glycero-3-phosphoglycerol (n-C12:0) [periplasm] → 2-Acyl-sn-glycero-3-phosphoglycerol (n-C12:0) [cytosol]

10. 2-Acyl-sn-glycero-3-phosphoglycerol (n-C14:0) transporter via facilitated diffusion (periplasm)
   2-Acyl-sn-glycero-3-phosphoglycerol (n-C14:0) [periplasm] → 2-Acyl-sn-glycero-3-phosphoglycerol (n-C14:0) [cytosol]

11. 2-Acyl-sn-glycero-3-phosphoglycerol (n-C16:0) transporter via facilitated diffusion (periplasm)
   2-Acyl-sn-glycero-3-phosphoglycerol (n-C16:0) [periplasm] → 2-Acyl-sn-glycero-3-phosphoglycerol (n-C16:0) [cytosol]

12. 2-Acyl-sn-glycero-3-phosphoglycerol (n-C18:1) transporter via facilitated diffusion (periplasm)
   2-Acyl-sn-glycero-3-phosphoglycerol (n-C18:1) [periplasm] → 2-Acyl-sn-glycero-3-phosphoglycerol (n-C18:1) [cytosol]

13. 2DHGLCNkt tpp
   H+ [periplasm] + 2-Dehydro-D-gluconate [periplasm] → H+ [cytosol] + 2-Dehydro-D-gluconate [cytosol]

14. 4 hydroxyphenylacetate transport in via proton symport periplasm
   H+ [periplasm] + 4-Hydroxyphenylacetate [periplasm] → H+ [cytosol] + 4-Hydroxyphenylacetate [cytosol]
   Genes: WP_092461533.1

15. N-acetylmuramate transport via PEP:Pyr PTS (periplasm)
   Phosphoenolpyruvate [cytosol] + N-Acetylmuramate [periplasm] → N-acetylmuramate 6-phosphate [cytosol] + Pyruvate [cytosol]

16. Adenine transport via proton symport (reversible) (periplasm)
   Adenine [periplasm] + H+ [periplasm] ⇌ Adenine [cytosol] + H+ [cytosol]
   Genes: WP_092461900.1

17. Adenosine transport in via proton symport (periplasm)
   Adenosine [periplasm] + H+ [periplasm] ⇌ Adenosine [cytosol] + H+ [cytosol]

18. Aminoimidazole riboside facilitated transport periplasm
   Aminoimidazole-riboside [periplasm] ⇌ Aminoimidazole-riboside [cytosol]

19. L-alanine transport in via proton symport (periplasm)
   L-Alanine [periplasm] + H+ [periplasm] → L-Alanine [cytosol] + H+ [cytosol]
   Genes: WP_092461700.1

20. Beta-alanine transport in via proton symport (periplasm)
   Beta-Alanine [periplasm] + H+ [periplasm] → Beta-Alanine [cytosol] + H+ [cytosol]
   Genes: WP_092461700.1

21. Benzyl alcohol transport in via proton symport (periplasm)
   H+ [periplasm] + Benzyl alcohol [periplasm] → H+ [cytosol] + Benzyl alcohol [cytosol]

22. Calcium transport via ABC system (periplasm), EC 3.6.3.8
   ATP [cytosol] + H2O [cytosol] + Calcium [periplasm] → ADP [cytosol] + Calcium [cytosol] + H+ [cytosol] + Phosphate [cytosol]
   Genes: WP_092461481.1

23. Cellobiose transport via PEPPyr PTS
   Phosphoenolpyruvate [cytosol] + Cellobiose [extracellular space] → Pyruvate [cytosol] + 6pgg c [cytosol]
   Genes: (WP_042493719.1 and WP_092462728.1 and WP_092463846.1) or (WP_042493719.1 and WP_092462728.1 and WP_092463837.1 and WP_092463840.1 and WP_092463846.1)

24. L-carnitine outward transport (H+ antiport)
   L-Carnitine [periplasm] + H+ [periplasm] ⇌ L-Carnitine [cytosol] + H+ [cytosol]

25. L-cysteine export via ABC system (cytoplasm to periplasm), EC 3.6.3.21
   ATP [cytosol] + L-Cysteine [cytosol] + H2O [cytosol] → ADP [cytosol] + H+ [cytosol] + Phosphate [cytosol] + L-Cysteine [periplasm]
   Genes: WP_092462014.1 and WP_092462016.1

26. Cytidine transport in via proton symport (periplasm)
   Cytidine [periplasm] + H+ [periplasm] ⇌ Cytidine [cytosol] + H+ [cytosol]

27. D-alanine transport in via proton symport (periplasm)
   D-Alanine [periplasm] + H+ [periplasm] → D-Alanine [cytosol] + H+ [cytosol]
   Genes: WP_092461700.1

28. D-arabinose transport via proton antiport (periplasm)
   H+ [periplasm] + D Arabinose [cytosol] → H+ [cytosol] + D Arabinose [periplasm]
   Genes: WP_092463255.1 or WP_092463799.1

29. 2-dehydro-3-deoxy-D-gluconate transport via proton symport, reversible (periplasm)
   2-Dehydro-3-deoxy-D-gluconate [periplasm] + H+ [periplasm] ⇌ 2-Dehydro-3-deoxy-D-gluconate [cytosol] + H+ [cytosol]
   Genes: WP_092463645.1

30. D-serine transport in via proton symport (periplasm)
   H+ [periplasm] + D-Serine [periplasm] → H+ [cytosol] + D-Serine [cytosol]
   Genes: WP_092461700.1

31. Ethanol reversible transport via diffusion (periplasm)
   Ethanol [periplasm] ⇌ Ethanol [cytosol]
   Genes: none (spontaneous)

32. Fructoselysine transport via proton symport (periplasm)
   Fructoselysine [periplasm] + H+ [periplasm] → Fructoselysine [cytosol] + H+ [cytosol]

33. D-fructose transport via PEP:Pyr PTS (periplasm)
   Phosphoenolpyruvate [cytosol] + D-Fructose [periplasm] → D-Fructose 1-phosphate [cytosol] + Pyruvate [cytosol]

34. D-galacturonate transport via proton symport, reversible (periplasm)
   D-Galacturonate [periplasm] + H+ [periplasm] ⇌ D-Galacturonate [cytosol] + H+ [cytosol]

35. D-glucuronate transport via proton symport, reversible (periplasm)
   D-Glucuronate [periplasm] + H+ [periplasm] ⇌ D-Glucuronate [cytosol] + H+ [cytosol]

36. Glycine transport in via proton symport (periplasm)
   Glycine [periplasm] + H+ [periplasm] → Glycine [cytosol] + H+ [cytosol]
   Genes: WP_092461700.1

37. H2O transport via diffusion (periplasm)
   H2O [periplasm] ⇌ H2O [cytosol]
   Genes: WP_092461768.1 (can also be spontaneous)

38. 3-hydroxycinnamic acid transport via proton symport, reversible (periplasm)
   3-hydroxycinnamic acid [periplasm] + H+ [periplasm] ⇌ 3-hydroxycinnamic acid [cytosol] + H+ [cytosol]
   Genes: WP_092461760.1

39. L-lysine transport in via proton symport (periplasm)
   H+ [periplasm] + L-Lysine [periplasm] → H+ [cytosol] + L-Lysine [cytosol]
   Genes: WP_092461949.1

40. Phosphatidate transport via ABC system (n-C14:1, periplasm)
   ATP [cytosol] + H2O [cytosol] + 1,2-ditetradec-7-enoyl-sn-glycerol 3-phosphate [cytosol] → ADP [cytosol] + H+ [cytosol] + Phosphate [cytosol] + 1,2-ditetradec-7-enoyl-sn-glycerol 3-phosphate [periplasm]
   Genes: WP_092463855.1 or WP_092463857.1

41. Phosphatidate transport via ABC system (n-C16:0, periplasm)
   ATP [cytosol] + H2O [cytosol] + 1,2-dihexadecanoyl-sn-glycerol 3-phosphate [cytosol] → ADP [cytosol] + H+ [cytosol] + Phosphate [cytosol] + 1,2-dihexadecanoyl-sn-glycerol 3-phosphate [periplasm]
   Genes: WP_092463855.1 or WP_092463857.1

42. Phosphatidylethanolamine transport via ABC system (n-C12:0, periplasm)
   ATP [cytosol] + H2O [cytosol] + Phosphatidylethanolamine (didodecanoyl, n-C12:0) [cytosol] → ADP [cytosol] + H+ [cytosol] + Phosphate [cytosol] + Phosphatidylethanolamine (didodecanoyl, n-C12:0) [periplasm]
   Genes: WP_092463855.1 or WP_092463857.1

43. Phosphatidylethanolamine transport via ABC system (n-C14:0, periplasm)
   ATP [cytosol] + H2O [cytosol] + Phosphatidylethanolamine (ditetradecanoyl, n-C14:0) [cytosol] → ADP [cytosol] + H+ [cytosol] + Phosphate [cytosol] + Phosphatidylethanolamine (ditetradecanoyl, n-C14:0) [periplasm]
   Genes: WP_092463855.1 or WP_092463857.1

44. Phosphatidylethanolamine transport via ABC system (n-C14:1, periplasm)
   ATP [cytosol] + H2O [cytosol] + Phosphatidylethanolamine (ditetradec-7-enoyl, n-C14:1) [cytosol] → ADP [cytosol] + H+ [cytosol] + Phosphate [cytosol] + Phosphatidylethanolamine (ditetradec-7-enoyl, n-C14:1) [periplasm]
   Genes: WP_092463855.1 or WP_092463857.1

45. Phosphatidylethanolamine transport via ABC system (n-C16:0, periplasm)
   ATP [cytosol] + H2O [cytosol] + Phosphatidylethanolamine (dihexadecanoyl, n-C16:0) [cytosol] → ADP [cytosol] + H+ [cytosol] + Phosphate [cytosol] + Phosphatidylethanolamine (dihexadecanoyl, n-C16:0) [periplasm]
   Genes: WP_092463855.1 or WP_092463857.1

46. Phosphatidylethanolamine transport via ABC system (n-C18:0, periplasm)
   ATP [cytosol] + H2O [cytosol] + Phosphatidylethanolamine (dioctadecanoyl, n-C18:0) [cytosol] → ADP [cytosol] + H+ [cytosol] + Phosphate [cytosol] + Phosphatidylethanolamine (dioctadecanoyl, n-C18:0) [periplasm]
   Genes: WP_092463855.1 or WP_092463857.1

47. Phosphatidylethanolamine transport via ABC system (n-C18:1, periplasm)
   ATP [cytosol] + H2O [cytosol] + Phosphatidylethanolamine (dioctadec-11-enoyl, n-C18:1) [cytosol] → ADP [cytosol] + H+ [cytosol] + Phosphate [cytosol] + Phosphatidylethanolamine (dioctadec-11-enoyl, n-C18:1) [periplasm]
   Genes: WP_092463855.1 or WP_092463857.1

48. Phosphatidylglycerophosphate transport via ABC system (n-C12:0, periplasm)
   ATP [cytosol] + H2O [cytosol] + Phosphatidylglycerophosphate (didodecanoyl, n-C12:0) [cytosol] → ADP [cytosol] + H+ [cytosol] + Phosphate [cytosol] + Phosphatidylglycerophosphate (didodecanoyl, n-C12:0) [periplasm]
   Genes: WP_092463855.1 or WP_092463857.1

49. Phosphatidylglycerophosphate transport via ABC system (n-C14:0, periplasm)
   ATP [cytosol] + H2O [cytosol] + Phosphatidylglycerophosphate (ditetradecanoyl, n-C14:0) [cytosol] → ADP [cytosol] + H+ [cytosol] + Phosphate [cytosol] + Phosphatidylglycerophosphate (ditetradecanoyl, n-C14:0) [periplasm]
   Genes: WP_092463855.1 or WP_092463857.1

50. Phosphatidylglycerophosphate transport via ABC system (n-C16:0, periplasm)
   ATP [cytosol] + H2O [cytosol] + Phosphatidylglycerophosphate (dihexadecanoyl, n-C16:0) [cytosol] → ADP [cytosol] + H+ [cytosol] + Phosphate [cytosol] + Phosphatidylglycerophosphate (dihexadecanoyl, n-C16:0) [periplasm]
   Genes: WP_092463855.1 or WP_092463857.1

51. Phosphatidylglycerophosphate transport via ABC system (n-C18:1, periplasm)
   ATP [cytosol] + H2O [cytosol] + Phosphatidylglycerophosphate (dioctadec-11-enoyl, n-C18:1) [cytosol] → ADP [cytosol] + H+ [cytosol] + Phosphate [cytosol] + Phosphatidylglycerophosphate (dioctadec-11-enoyl, n-C18:1) [periplasm]
   Genes: WP_092463855.1 or WP_092463857.1

52. Putrescine transport via ABC system (periplasm), EC 3.6.3.31
   ATP [cytosol] + H2O [cytosol] + Putrescine [periplasm] → ADP [cytosol] + H+ [cytosol] + Phosphate [cytosol] + Putrescine [cytosol]
   Genes: WP_092461158.1

53. Putrescine/ornithine antiporter (periplasm)
   Ornithine [cytosol] + Putrescine [periplasm] ⇌ Putrescine [cytosol] + Ornithine [periplasm]

54. Spermidine transport out via proton antiport (periplasm)
   Spermidine [cytosol] + H+ [periplasm] → H+ [cytosol] + Spermidine [periplasm]
   Genes: WP_092461187.1 or (WP_092461187.1 and WP_092461507.1)

55. L-threonine efflux transport via proton antiport (periplasm)
   L-Threonine [cytosol] + H+ [periplasm] → H+ [cytosol] + L-Threonine [periplasm]
   Genes: WP_092462594.1

56. Uridine transport in via proton symport (periplasm)
   H+ [periplasm] + Uridine [periplasm] ⇌ H+ [cytosol] + Uridine [cytosol]

57. D-xylose transport in via proton symport (periplasm)
   H+ [periplasm] + D-Xylose [periplasm] → H+ [cytosol] + D-Xylose [cytosol]
   Genes: WP_092462112.1

58. L-xylulose transport in via proton symport (periplasm)
   H+ [periplasm] + L-Xylulose [periplasm] → H+ [cytosol] + L-Xylulose [cytosol]

59. L-arabinose transport via ABC system (periplasm), EC 3.6.3.17
   ATP [cytosol] + H2O [cytosol] + L-Arabinose [periplasm] → ADP [cytosol] + L-Arabinose [cytosol] + H+ [cytosol] + Phosphate [cytosol]

60. L-arabinose transport via proton antiport (periplasm)
   L-Arabinose [cytosol] + H+ [periplasm] → H+ [cytosol] + L-Arabinose [periplasm]
   Genes: WP_092463799.1

61. Glutathione export via ABC system (cytoplasm to periplasm)
   ATP [cytosol] + Reduced glutathione [cytosol] + H2O [cytosol] → ADP [cytosol] + H+ [cytosol] + Phosphate [cytosol] + Reduced glutathione [periplasm]
   Genes: WP_092462014.1 and WP_092462016.1

62. Reduced glutathione via ABC system (periplasm)
   ATP [cytosol] + H2O [cytosol] + Reduced glutathione [periplasm] → ADP [cytosol] + Reduced glutathione [cytosol] + H+ [cytosol] + Phosphate [cytosol]

63. Lactose transport via proton aniport (periplasm)
   Lactose [cytosol] + H+ [periplasm] → H+ [cytosol] + Lactose [periplasm]
   Genes: WP_092463799.1

64. Lactose transport via proton symport (periplasm)
   H+ [periplasm] + Lactose [periplasm] ⇌ H+ [cytosol] + Lactose [cytosol]
   Genes: WP_092461592.1

65. Melibiose transport in via symport (periplasm)
   H+ [periplasm] + Melibiose [periplasm] → H+ [cytosol] + Melibiose [cytosol]
   Genes: WP_092461299.1 or WP_092463326.1

66. Melibiose transport in via antiport (periplasm)
   Melibiose [cytosol] + H+ [periplasm] → H+ [cytosol] + Melibiose [periplasm]
   Genes: WP_092463799.1